L-methionine biosynthesis via de novo pathway in Corynebacterium poyangense

Class: Amino-acid biosynthesis. Proteins placed by automatic annotation (unreviewed entries).

Sub-pathway: L-homoserine from L-aspartate
Step 1 of 3: aspartate kinase (EC 2.7.2.4). Genes: GP475_01370 (A0A7H0SLK2)
  L-aspartate + ATP = 4-phospho-L-aspartate + ADP [RHEA:23776]
Step 2 of 3: aspartate-semialdehyde dehydrogenase (EC 1.2.1.11). Genes: asd (GP475_01375, A0A7H0SLK3)
  L-aspartate 4-semialdehyde + phosphate + NADP(+) = 4-phospho-L-aspartate + NADPH + H(+) [RHEA:24284]
Step 3 of 3: homoserine dehydrogenase (EC 1.1.1.3). Genes: GP475_04805 (A0A7H0SNB1)
  L-homoserine + NAD(+) = L-aspartate 4-semialdehyde + NADH + H(+) [RHEA:15757]
  L-homoserine + NADP(+) = L-aspartate 4-semialdehyde + NADPH + H(+) [RHEA:15761]

Sub-pathway: O-acetyl-L-homoserine from L-homoserine
Step 1 of 1: homoserine O-acetyltransferase (EC 2.3.1.31). Genes: metXA (GP475_02880, A0A7H0SMD1)
  L-homoserine + acetyl-CoA = O-acetyl-L-homoserine + CoA [RHEA:13701]

Not placed at a step:
Other members. Genes: metE (GP475_06090, A0A7H0SNY0)
